A KEGG organism pathway
Organism: Podospora pseudopauciseta (Eukaryotes > Fungi > Ascomycetes > Sordariomycetes)
Derived from the reference map by orthology, which does not show that the pathway is active here.
Only part of this genome's gene assignments is listed here.

Reactions
L-Methionine => S-Adenosyl-L-methionine. Orthophosphate + Diphosphate + S-Adenosyl-L-methionine <=> ATP + L-Methionine + H2O (R00177, EC 2.5.1.6). Catalysed by S-adenosylmethionine synthetase: SAM2 (QC763_116760).
cis-beta-D-Glucosyl-2-hydroxycinnamate => cis-2-Hydroxycinnamate. cis-beta-D-Glucosyl-2-hydroxycinnamate + H2O <=> cis-2-Hydroxycinnamate + D-Glucose (R04998, EC 3.2.1.21). Catalysed by beta-glucosidase: QC763_710520; beta-glucosidase: QC763_108840, CEL3A (QC763_300590), QC763_403750, BGL4_1 (QC763_509310).
3-Dehydroshikimate => 3,5-Dehydroshikimate. 3-Dehydroshikimate + NADP+ <=> 3,5-Dehydroshikimate + NADPH + H+ (R12885, EC 1.1.1.25). Catalysed by pentafunctional AROM polypeptide: ARO1 (QC763_605280).

Name of this pathway: Biosynthesis of various plant secondary metabolites - Podospora pseudopauciseta
KEGG pathway ppsp00999
Class: Metabolism > Biosynthesis of other secondary metabolites
